Organism: Cryptococcus gattii WM276. Proteins placed by automatic annotation (unreviewed entries).

Sub-pathway: N(2)-acetyl-L-ornithine from L-glutamate
Step 1 of 4: amino-acid N-acetyltransferase (EC 2.3.1.1). Genes: CGB_C6540C (E6R1T1)
  L-glutamate + acetyl-CoA = N-acetyl-L-glutamate + CoA + H(+) [RHEA:24292]
Step 1 of 4: amino-acid N-acetyltransferase (EC 2.3.1.1); glutamate N-acetyltransferase (EC 2.3.1.35). Genes: CGB_D6270C (E6R4C9)
  L-glutamate + acetyl-CoA = N-acetyl-L-glutamate + CoA + H(+) [RHEA:24292]
  N(2)-acetyl-L-ornithine + L-glutamate = N-acetyl-L-glutamate + L-ornithine [RHEA:15349]

Not placed at a step:
Other members. Genes: CGB_A6490W (E6QY75), CGB_F3550W (E6R874), CGB_J1580C (E6RCU5)

Pathway: L-arginine biosynthesis (amino-acid biosynthesis) in Cryptococcus gattii WM276.
